A KEGG organism pathway
Organism: Porphyrobacter sp. LM 6 (Prokaryotes > Bacteria > Alphaproteobacteria > Porphyrobacter)
The steps and any description are KEGG's general ones. This genome's genes are matched to them by orthology.

Reaction sequence 1:
Step 1: Phosphatidate => CDP-diacylglycerol. CTP + Phosphatidate <=> Diphosphate + CDP-diacylglycerol (R01799, EC 2.7.7.41). Catalysed by phosphatidate cytidylyltransferase: BG023_111587.
Step 2: CDP-diacylglycerol => Phosphatidylserine. CDP-diacylglycerol + L-Serine <=> CMP + Phosphatidylserine (R01800, EC 2.7.8.8). Catalysed by CDP-diacylglycerol---serine O-phosphatidyltransferase: BG023_111578.
Step 3: Phosphatidylserine => Phosphatidylethanolamine. Phosphatidylserine <=> Phosphatidylethanolamine + CO2 (R02055, EC 4.1.1.65). Catalysed by phosphatidylserine decarboxylase: BG023_111577, BG023_112839.

Further reactions:
1,2-Diacyl-sn-glycerol => Phosphatidate. ATP + 1,2-Diacyl-sn-glycerol <=> ADP + Phosphatidate (R02240, EC 2.7.1.107). Catalysed by diacylglycerol kinase (ATP): BG023_111686.
sn-Glycero-3-phosphocholine => sn-Glycerol 3-phosphate + Choline. sn-Glycero-3-phosphocholine + H2O <=> Choline + sn-Glycerol 3-phosphate (R01030, EC 3.1.4.46). Catalysed by glycerophosphoryl diester phosphodiesterase: BG023_112136, BG023_1191.
sn-Glycerol 3-phosphate <=> Glycerone phosphate. sn-Glycerol 3-phosphate + NAD+ <=> Glycerone phosphate + NADH + H+ (R00842, EC 1.1.1.94). Catalysed by glycerol-3-phosphate dehydrogenase (NAD(P)+): BG023_112490.
1-Acyl-sn-glycerol 3-phosphate => Phosphatidate. Phosphatidate + CoA <=> 1-Acyl-sn-glycerol 3-phosphate + Acyl-CoA (R02241, EC 2.3.1.51). Catalysed by 1-acyl-sn-glycerol-3-phosphate acyltransferase: BG023_11708.
sn-Glycerol 3-phosphate <=> Glycerone phosphate. sn-Glycerol 3-phosphate + NADP+ <=> Glycerone phosphate + NADPH + H+ (R00844, EC 1.1.1.94). Catalysed by glycerol-3-phosphate dehydrogenase (NAD(P)+): BG023_112490.
sn-Glycerol 3-phosphate <=> Glycerone phosphate. sn-Glycerol 3-phosphate + FAD <=> Glycerone phosphate + FADH2 (R00848, EC 1.1.5.3). Catalysed by glycerol-3-phosphate dehydrogenase: BG023_111160.
sn-Glycerol 3-phosphate => 1-Acyl-sn-glycerol 3-phosphate. Acyl phosphate + sn-Glycerol 3-phosphate <=> 1-Acyl-sn-glycerol 3-phosphate + Orthophosphate (R12241, EC 2.3.1.275). Catalysed by acyl phosphate:glycerol-3-phosphate acyltransferase: BG023_111677.
sn-Glycero-3-phosphoethanolamine => Ethanolamine + sn-Glycerol 3-phosphate. sn-Glycero-3-phosphoethanolamine + H2O <=> Ethanolamine + sn-Glycerol 3-phosphate (R01470, EC 3.1.4.46). Catalysed by glycerophosphoryl diester phosphodiesterase: BG023_112136, BG023_1191.
CDP-diacylglycerol => Phosphatidylglycerophosphate. CDP-diacylglycerol + sn-Glycerol 3-phosphate <=> CMP + Phosphatidylglycerophosphate (R01801, EC 2.7.8.5). Catalysed by CDP-diacylglycerol---glycerol-3-phosphate 3-phosphatidyltransferase: BG023_111616.
Phosphatidylglycerol => Cardiolipin. 2 Phosphatidylglycerol <=> Cardiolipin + Glycerol (R07390, EC 2.7.8.-). Catalysed by cardiolipin synthase A/B: BG023_1133.

Other genes on the map:
BG023_111237: lysophospholipase [K01048; EC 3.1.1.5]

Compounds on the reference map, across all species:
Acyl-CoA; L-Serine; Acetaldehyde; sn-Glycerol 3-phosphate; Glycerone phosphate; Choline; Phosphatidylcholine; Ethanolamine; CDP-diacylglycerol; CDP-choline; Phosphatidylglycerol; Ethanolamine phosphate; Phosphatidylethanolamine; Phosphatidate; CDP-glycerol; CDP-ethanolamine; Choline phosphate; sn-Glycerol 1-phosphate; 1,2-Diacyl-sn-glycerol; sn-Glycero-3-phosphocholine; 1-Acyl-sn-glycerol 3-phosphate; 1-Phosphatidyl-D-myo-inositol; N-Methylethanolamine phosphate; sn-Glycero-3-phosphoethanolamine; Phosphatidyl-N-methylethanolamine; Acetylcholine; Phosphatidylserine; Acylglycerone phosphate; 1-Acylglycerophosphoinositol; L-Serine-phosphoethanolamine; Phosphatidylglycerophosphate; 2-Acyl-sn-glycerol 3-phosphate; 1-Acyl-sn-glycero-3-phosphocholine; 2-Acyl-sn-glycero-3-phosphocholine; Phosphatidyl-N-dimethylethanolamine; 1-Acyl-sn-glycero-3-phosphoethanolamine; 3-(O-Geranylgeranyl)-sn-glycerol 1-phosphate; 2,3-Bis-(O-geranylgeranyl)-sn-glycerol 1-phosphate; 2-Acyl-sn-glycero-3-phosphoethanolamine; 2-Acyl-sn-glycero-3-phosphoserine; Aminoacyl-phosphatidylglycerol; Cardiolipin; Triethanolamine; Diethanolamine; Phosphodimethylethanolamine; CDP-2,3-bis-(O-geranylgeranyl)-sn-glycerol; 1-Acyl-sn-glycero-3-phosphoserine; 1-Acyl-sn-glycero-3-phosphoglycerol; Monolysocardiolipin; Diacylglycerylhomoserine; Diacylglyceryl-N,N,N-trimethylhomoserine; 2,3-Bis-(O-geranylgeranyl)-sn-glycero-1-phospho-L-serine; 2,3-Bis-(O-phytanyl)-sn-glycerol 1-phosphate; Heptaprenylglyceryl phosphate; Heptaprenylglycerol; Diacetylheptaprenylglycerol

Name of this pathway: Glycerophospholipid metabolism - Porphyrobacter sp. LM 6
KEGG pathway porl00564
Class: Metabolism > Lipid metabolism

Modules complete in this genome:
Phosphatidylethanolamine (PE) biosynthesis, PA => PS => PE (M00093)

Related pathways:
Glycolysis / Gluconeogenesis; Glycine, serine and threonine metabolism; Glycerolipid metabolism; Inositol phosphate metabolism; Pyruvate metabolism
